Organism: Candidatus Nitrosopelagicus brevis. Proteins placed by automatic annotation (unreviewed entries).

Sub-pathway: L-tryptophan from chorismate
Step 1 of 5: anthranilate synthase (EC 4.1.3.27). Genes: A7X95_01800 (A0A0A7V1M2)
  chorismate + L-glutamine = anthranilate + pyruvate + L-glutamate + H(+) [RHEA:21732]
Step 2 of 5: anthranilate phosphoribosyltransferase (EC 2.4.2.18). Genes: trpD (A7X95_01810, A0A0A7V1F3)
  N-(5-phospho-beta-D-ribosyl)anthranilate + diphosphate = 5-phospho-alpha-D-ribose 1-diphosphate + anthranilate [RHEA:11768]
Step 4 of 5: indole-3-glycerol-phosphate synthase (EC 4.1.1.48). Genes: A7X95_01815 (A0A2R6TCW6)
  1-(2-carboxyphenylamino)-1-deoxy-D-ribulose 5-phosphate + H(+) = (1S,2R)-1-C-(indol-3-yl)glycerol 3-phosphate + CO2 + H2O [RHEA:23476]
Step 5 of 5: tryptophan synthase (EC 4.2.1.20). Genes: trpA (A7X95_01825, A0A0A7V026), trpB (A7X95_01820, A0A0A7V2I6)
  (1S,2R)-1-C-(indol-3-yl)glycerol 3-phosphate + L-serine = D-glyceraldehyde 3-phosphate + L-tryptophan + H2O [RHEA:10532]

Pathway: L-tryptophan biosynthesis (amino-acid biosynthesis) in Candidatus Nitrosopelagicus brevis.
